3,8-divinyl-chlorophyllide a biosynthesis III (aerobic, light independent) in Cladosiphon okamuranus
Subsystem of cokagem C.okamuranus carotenoid curated, a genome-scale metabolic model of Cladosiphon okamuranus. It holds 5 reactions and 12 genes.

1. uroporphyrinogen decarboxylase (UROGENDECARBOX-RXN)
   uroporphyrinogen-III + 4 H+ => coproporphyrinogen III + 4 CO2  (cytosol)
   Genes: (g11592.t1) or (g13190.t1) or (g13187.t1)

2. coproporphyrinogen III oxidase (RXN0-1461)
   coproporphyrinogen III + oxygen + 2 H+ => protoporphyrinogen IX + 2 CO2 + 2 H2O  (cytosol)
   Genes: (g10277.t1) or (g12517.t1) or (g6261.t1)

3. protoporphyrinogen oxidase (PROTOPORGENOXI-RXN)
   protoporphyrinogen IX + 3 oxygen => protoporphyrin IX + 3 hydrogen peroxide  (cytosol)
   Genes: g18713.t1

4. magnesium chelatase (RXN1F-20)
   ATP + H2O + protoporphyrin IX + Mg2+ => 3 H+ + phosphate + ADP + Mg-protoporphyrin  (cytosol)
   Genes: (g10157.t1) or (g5618.t1) or (g5803.t1) or (g4586.t1)

5. S-adenosyl-L-methionine:Mg-protoporphyrin IX methyltransferase (RXN-MG-PROTOPORPHYRIN-METHYLESTER-SYN)
   S-adenosyl-L-methionine + Mg-protoporphyrin => S-adenosyl-L-homocysteine + magnesium-protoporphyrin IX 13-monomethyl ester  (cytosol)
   Genes: g3567.t1